Gluconeogenesis in Pseudomonas anguilliseptica

Class: Carbohydrate biosynthesis. Proteins placed by automatic annotation (unreviewed entries).

Member: pyruvate, water dikinase (EC 2.7.9.2). Genes: SAMN05421553_4345 (A0A1H5H8G0)
  pyruvate + ATP + H2O = phosphoenolpyruvate + AMP + phosphate + 2 H(+) [RHEA:11364]
Member: glucose-6-phosphate isomerase (EC 5.3.1.9). Genes: pgi (SAMN05421553_0469, A0A1H4QH91)
  alpha-D-glucose 6-phosphate = beta-D-fructose 6-phosphate [RHEA:11816]
Member: triose-phosphate isomerase (EC 5.3.1.1). Genes: tpiA (SAMN05421553_0324, A0A1H4PR08)
  D-glyceraldehyde 3-phosphate = dihydroxyacetone phosphate [RHEA:18585]
Member: phosphoenolpyruvate carboxykinase (ATP) (EC 4.1.1.49). Genes: pckA (SAMN05421553_2096, A0A1H4Y6L2)
  oxaloacetate + ATP = phosphoenolpyruvate + ADP + CO2 [RHEA:18617]
